AGORA2 Centipeda periodontii DSM 2778: Citric acid cycle
Organism: Centipeda periodontii DSM 2778
18 reactions and 20 genes.

reaction | equation | compartment | EC | gene rule | PMID
ACONTa: aconitase (half-reaction A, Citrate hydro-lyase) | Citrate <-> cis-Aconitate + H2O | cytosol | 4.2.1.3 | - | -
ACONTb: aconitase (half-reaction B, Isocitrate hydro-lyase) | cis-Aconitate + H2O <-> Isocitrate | cytosol | 4.2.1.3 | - | -
ICDHx: isocitrate dehydrogenase NAD | Isocitrate + NAD+ <-> 2-Oxoglutarate + CO2 + NADH | cytosol | 1.1.1.41 | - | -
ICDHyr: isocitrate dehydrogenase (NADP) | Isocitrate + NADP+ <-> 2-Oxoglutarate + CO2 + NADPH | cytosol | 1.1.1.42 | - | -
OOR2r: 2-oxoglutarate synthase (rev) | CO2 + Reduced ferredoxin + Succinyl-CoA <-> 2-Oxoglutarate + CoA + Oxidized ferredoxin + H+ | cytosol | 1.2.7.3 | HMPREF9081_RS03535 or HMPREF9081_RS03525 or HMPREF9081_RS03530 or HMPREF9081_RS03540 | -
CITL: Citrate Lyase | Citrate -> Acetate + Oxaloacetate | cytosol | 4.1.3.6 | HMPREF9081_RS06300 or HMPREF9081_RS06305 or HMPREF9081_RS06295 | -
MDH: Malate Dehydrogenase | L-malate + NAD+ <-> H+ + NADH + Oxaloacetate | cytosol | 1.1.1.299, 1.1.1.37 | HMPREF9081_RS06060 | -
OAASr: Oxaloacetate synthase, reversible | Citrate + CoA + H+ <-> Acetyl-CoA + H2O + Oxaloacetate | cytosol | 2.3.3.1, 2.3.3.3, 4.1.3.7 | - | -
PPCKr: phosphoenolpyruvate carboxykinase | ATP + Oxaloacetate <-> ADP + CO2 + Phosphoenolpyruvate | cytosol | 4.1.1.49 | HMPREF9081_RS04610 | -
SUCD4: succinate dehyrdogenase | FADH2 + Ubiquinone-8 <-> FAD + Ubiquinol-8 | cytosol | 1.3.99.1 | ((HMPREF9081_RS00665 or HMPREF9081_RS05325) and (HMPREF9081_RS05330 or HMPREF9081_RS00670)) or HMPREF9081_RS05320 | -
FRD2: fumarate reductase | Fumarate + Menaquinol 8 -> Menaquinone 8 + Succinate | cytosol | 1.3.99.1 | (HMPREF9081_RS05325 or HMPREF9081_RS00665) or (HMPREF9081_RS05320 and unknown genes or ((HMPREF9081_RS05325 or HMPREF9081_RS00665) and (HMPREF9081_RS00670 or HMPREF9081_RS05330)) | -
SUCD1: succinate dehydrogenase | FAD + Succinate <-> FADH2 + Fumarate | cytosol | 1.3.5.2 | HMPREF9081_RS05320 and (HMPREF9081_RS05325 or HMPREF9081_RS00665) and (HMPREF9081_RS00670 or HMPREF9081_RS05330) | -
FRD3: fumarate reductase | 2-Demethylmenaquinol 8 + Fumarate -> 2-Demethylmenaquinone 8 + Succinate | cytosol | 1.3.99.1 | (HMPREF9081_RS00665 or HMPREF9081_RS05325) or (HMPREF9081_RS05320 and unknown genes or ((HMPREF9081_RS00670 or HMPREF9081_RS05330) and (HMPREF9081_RS00665 or HMPREF9081_RS05325)) | -
SUCDi: succinate dehydrogenase (irreversible) | Ubiquinone-8 + Succinate -> Fumarate + Ubiquinol-8 | cytosol | 1.3.5.2 | (HMPREF9081_RS00665 or HMPREF9081_RS05325) or (unknown gene and HMPREF9081_RS05320 and unknown genes or ((HMPREF9081_RS00665 or HMPREF9081_RS05325) and (HMPREF9081_RS00670 or HMPREF9081_RS05330)) | -
FRD7: fumarate reductase | Fumarate + Ubiquinol-8 -> Ubiquinone-8 + Succinate | cytosol | 1.3.99.1 | - | -
SUCOAS: succinyl-CoA synthetase (ADP-forming) | ATP + CoA + Succinate <-> ADP + phosphate + Succinyl-CoA | cytosol | 6.2.1.5 | HMPREF9081_RS01365 and HMPREF9081_RS01360 | -
FUM: Fumarase | Fumarate + H2O <-> L-malate | cytosol | 4.2.1.2 | (HMPREF9081_RS05315 or HMPREF9081_RS05310) or HMPREF9081_RS03935 | -
ME1: malic enzyme (NAD) | L-malate + NAD+ -> CO2 + NADH + Pyruvate | cytosol | 1.1.1.38 | HMPREF9081_RS01775 | -